Lactobacillus parakefiri strain KR (Tjmoutinho/Lactobacillus): Starch and sucrose metabolism
Organism: Lentilactobacillus parakefiri
7 reactions and 11 genes.
The model file names no subsystems; reactions are grouped by the subsystem or pathway that their identifiers have in BiGG, VMH, KEGG or MetaCyc, so a group may be only a fragment of its pathway.

- Phosphate + TRHL <=> D-Glucose + beta-D-Glucose 1-phosphate in the cytosol. alpha,alpha-Trehalose:orthophosphate beta-D-glucosyltransferase (EC 2.4.1.64), encoded by 152332_._5_._peg_._202.
- Phosphate + Maltose <=> D-Glucose + beta-D-Glucose 1-phosphate in the cytosol. Maltose:phosphate 1-beta-D-glucosyltransferase (EC 2.4.1.8), encoded by 152332_._5_._peg_._202.
- H2O + Amylotriose <=> D-Glucose + Maltose in the cytosol. Maltodextrin glucosidase (maltotriose) (EC 2.4.1.8, 3.2.1.20), encoded by 152332_._5_._peg_._103 or 152332_._5_._peg_._104.
- H2O + TRHL <=> 2 D-Glucose in the cytosol. alpha,alpha-Trehalose glucohydrolase (EC 3.2.1.28), encoded by 152332_._5_._peg_._123 or 152332_._5_._peg_._124 or 152332_._5_._peg_._2054 or 152332_._5_._peg_._2055.
- H2O + Maltose => 2 D-Glucose in the cytosol. maltose glucohydrolase (EC 3.2.1.20), encoded by (152332_._5_._peg_._103 or 152332_._5_._peg_._104) or (152332_._5_._peg_._129 or 152332_._5_._peg_._2595).
- beta-D-Glucose 1-phosphate <=> beta-D-Glucose 6-phosphate in the cytosol. beta-D-Glucose 1-phosphate 1,6-phosphomutase (EC 5.4.2.6), encoded by 152332_._5_._peg_._72 or 152332_._5_._peg_._72.
- Phosphate + Sucrose <=> D-Fructose + Glucose-1-phosphate in the cytosol. sucrose:phosphate alpha-D-glucosyltransferase (EC 2.4.1.7), encoded by 152332_._5_._peg_._130.

Genes: 152332_._5_._peg_._103, 152332_._5_._peg_._104, 152332_._5_._peg_._129, 152332_._5_._peg_._2595, 152332_._5_._peg_._202, 152332_._5_._peg_._72, 152332_._5_._peg_._123, 152332_._5_._peg_._124, 152332_._5_._peg_._2054, 152332_._5_._peg_._2055, 152332_._5_._peg_._130